# Vesicle trafficking > post-Golgi trafficking > vesicle tethering > HOPS/CORVET tethering complexes > CORVET-specific component VPS8

Organism: Solanum lycopersicum
Source: MapMan bin assignment (PLAZA 5.0)

Genes assigned to this bin (1):
- Solyc05g044610.3

Identifier: 22.3.4.9.8
Parent bin: Vesicle trafficking > post-Golgi trafficking > vesicle tethering > HOPS/CORVET tethering complexes
